Organism: Candidatus Micrarchaeum A DKE, genome GCF_016806735.1 (Other_Archaea); 5 of 14 orthologous groups of one pathway present.

- GlnS, Glutamyl-tRNA synthetase (COG0008; EC 6.1.1.17): Micr_RS04740 (WP_203134530.1, 574 aa)
- HemC, Porphobilinogen deaminase (COG0181; EC 2.5.1.61): Micr_RS02825 (WP_203134168.1, 304 aa)
- HemD, Uroporphyrinogen-III synthase (COG1587; EC 4.2.1.75): Micr_RS02820 (WP_203134167.1, 240 aa)
- HemE, Uroporphyrinogen-III decarboxylase (COG0407; EC 4.1.1.37): Micr_RS02815 (WP_203134166.1, 345 aa)
- HemH, Protoheme ferro-lyase (ferrochelatase) (COG0276; EC 4.99.1.1): Micr_RS02810 (WP_203134165.1, 297 aa)
Not found in this genome: HemA (COG0373), HemL (COG0001), HemB (COG0113), HemF (COG0408), HemN (COG0635), FldA (COG0716), HemY (COG1232), HemJ (COG1981), CysG2 (COG1648)

Pathway or system: Heme biosynthesis.
